MapMan bin: Secondary metabolism > phenolics > flavonoid biosynthesis > flavonol glycosides > flavonol-3-O-rhamnosyltransferase
Species: Ceratophyllum demersum
Database: MapMan bin assignment (PLAZA 5.0)
Identifier: 9.2.2.7.2
Parent bin: Secondary metabolism > phenolics > flavonoid biosynthesis > flavonol glycosides

Genes assigned to this bin (1):
- CDE02G0173
